Organism: Mammaliicoccus sciuri FDAARGOS 285, genome GCF_002209165.2 (Bacilli); 11 of 21 orthologous groups of one pathway present.

- TufA, Translation elongation factor EF-Tu, a GTPase (COG0050): CEP64_RS25585 (WP_048541361.1, 396 aa)
- Pth, Peptidyl-tRNA hydrolase (COG0193; EC 3.1.1.29): CEP64_RS25915 (WP_048541954.1, 190 aa)
  an N-acyl-L-alpha-aminoacyl-tRNA + H2O = an N-acyl-L-amino acid + a tRNA + H(+)
- PrfA, Protein chain release factor RF1 (COG0216): CEP64_RS16840 (WP_048540928.1, 358 aa)
- Efp, Translation elongation factor P (EF-P)/translation initiation factor 5A (eIF-5A) (COG0231): CEP64_RS19725 (WP_025904945.1, 185 aa)
- Tsf, Translation elongation factor EF-Ts (COG0264): CEP64_RS21275 (WP_171992080.1, 295 aa)
- InfC, Translation initiation factor IF-3 (COG0290): CEP64_RS18950 (WP_025904295.1, 176 aa)
- InfA, Translation initiation factor IF-1 (COG0361): CEP64_RS16425 (WP_001118443.1, 72 aa)
- FusA, Translation elongation factor EF-G, a GTPase (COG0480): CEP64_RS25590 (WP_048541359.1, 693 aa)
- InfB, Translation initiation factor IF-2, a GTPase (COG0532): CEP64_RS21210 (WP_058591386.1, 702 aa)
- PrfB, Protein chain release factor PrfB (COG1186): CEP64_RS23700 (WP_099047007.1, 369 aa)
- PrfC, Peptide chain release factor RF-3 (COG4108): CEP64_RS22655 (WP_088592443.1, 520 aa)
Not found in this genome: SUI1 (COG0023), SUI2 (COG1093), GCD2 (COG1184), eRF1 (COG1503), GCD7 (COG1601), TIF6 (COG1976), EFB1 (COG2092), SelB (COG3276), TEF1 (COG5256), GCD11 (COG5257)

Pathway or system: Translation factors.
